# Porphyrin metabolism - Mycobacterium basiliense
KEGG pathway mbai00860
Organism: Mycobacterium basiliense (Prokaryotes > Bacteria > Actinomycetota > Mycobacterium)
Derived from the reference map by orthology, which does not show that the pathway is active here.
Class: Metabolism > Metabolism of cofactors and vitamins

[Cobalamin biosynthesis, cobyrinate a,c-diamide => cobalamin (module M00122, complete in this genome)]
(1) Cob(II)yrinate a,c diamide => Adenosyl cobyrinate a,c diamide. 2 ATP + 2 Cob(II)yrinate a,c diamide + [Reduced NADPH---hemoprotein reductase] <=> 2 Triphosphate + 2 Adenosyl cobyrinate a,c diamide + [Oxidized NADPH---hemoprotein reductase] (R12184, EC 2.5.1.17). Catalysed by cob(I)alamin adenosyltransferase: MB901379_03551; cob(I)alamin adenosyltransferase: btuR (MB901379_01707).
(2) Adenosyl cobyrinate a,c diamide => Adenosyl cobyrinate hexaamide. Adenosyl cobyrinate a,c diamide + 4 L-Glutamine + 4 ATP + 4 H2O <=> Adenosyl cobyrinate hexaamide + 4 L-Glutamate + 4 Orthophosphate + 4 ADP (R05225, EC 6.3.5.10). Catalysed by adenosylcobyric acid synthase: cobQ (MB901379_01663).
(3) Adenosyl cobyrinate hexaamide => Adenosyl cobinamide. ATP + Adenosyl cobyrinate hexaamide + (R)-1-Aminopropan-2-ol <=> ADP + Orthophosphate + Adenosyl cobinamide (R07302, EC 6.3.1.10). Catalysed by adenosylcobinamide-phosphate synthase: MB901379_02998.
(4) Adenosyl cobinamide => Adenosyl cobinamide phosphate. Adenosyl cobinamide + ATP <=> Adenosyl cobinamide phosphate + ADP (R05221, EC 2.7.1.156). Catalysed by adenosylcobinamide kinase / adenosylcobinamide-phosphate guanylyltransferase: cobU (MB901379_02759). Alternatively: Adenosyl cobinamide + GTP <=> Adenosyl cobinamide phosphate + GDP (R06558, EC 2.7.1.156). Catalysed by adenosylcobinamide kinase / adenosylcobinamide-phosphate guanylyltransferase: cobU.
  Alternative to steps 3-4: Adenosyl cobyrinate hexaamide => Adenosyl cobinamide phosphate. Adenosyl cobyrinate hexaamide + D-1-Aminopropan-2-ol O-phosphate + ATP <=> Adenosyl cobinamide phosphate + ADP + Orthophosphate (R06529, EC 6.3.1.10). Catalysed by adenosylcobinamide-phosphate synthase: MB901379_02998.
(5) Adenosyl cobinamide phosphate => Adenosine-GDP-cobinamide. Adenosyl cobinamide phosphate + GTP <=> Adenosine-GDP-cobinamide + Diphosphate (R05222, EC 2.7.7.62). Catalysed by adenosylcobinamide kinase / adenosylcobinamide-phosphate guanylyltransferase: cobU.
(6) New starting compound: Dimethylbenzimidazole => N1-(5-Phospho-alpha-D-ribosyl)-5,6-dimethylbenzimidazole. Nicotinate D-ribonucleotide + Dimethylbenzimidazole <=> Nicotinate + N1-(5-Phospho-alpha-D-ribosyl)-5,6-dimethylbenzimidazole + H+ (R04148, EC 2.4.2.21). Catalysed by nicotinate-nucleotide--dimethylbenzimidazole phosphoribosyltransferase: cobT (MB901379_02960).
(7) N1-(5-Phospho-alpha-D-ribosyl)-5,6-dimethylbenzimidazole => alpha-Ribazole. N1-(5-Phospho-alpha-D-ribosyl)-5,6-dimethylbenzimidazole + H2O <=> alpha-Ribazole + Orthophosphate (R04594, EC 3.1.3.73). Catalysed by ribonuclease H / adenosylcobalamin/alpha-ribazole phosphatase: pspA_3 (MB901379_02991).
(8) Adenosine-GDP-cobinamide + alpha-Ribazole => Cobamide coenzyme. Cobamide coenzyme + GMP <=> Adenosine-GDP-cobinamide + alpha-Ribazole (R05223, EC 2.7.8.26). Catalysed by adenosylcobinamide-GDP ribazoletransferase: cobS (MB901379_02961).

[Heme biosynthesis, bacteria, glutamyl-tRNA => coproporphyrin III => heme (module M00926, complete in this genome)]
(1) L-Glutamyl-tRNA(Glu) => (S)-4-Amino-5-oxopentanoate. L-Glutamyl-tRNA(Glu) + NADPH + H+ <=> (S)-4-Amino-5-oxopentanoate + tRNA(Glu) + NADP+ (R04109, EC 1.2.1.70). Catalysed by glutamyl-tRNA reductase: hemA (MB901379_00721).
(2) (S)-4-Amino-5-oxopentanoate => 5-Aminolevulinate. 5-Aminolevulinate <=> (S)-4-Amino-5-oxopentanoate (R02272, EC 5.4.3.8). Catalysed by glutamate-1-semialdehyde 2,1-aminomutase: hemL (MB901379_00739).
(3) 5-Aminolevulinate => Porphobilinogen. 2 5-Aminolevulinate <=> Porphobilinogen + 2 H2O (R00036, EC 4.2.1.24). Catalysed by porphobilinogen synthase: hemB (MB901379_00724).
(4) Porphobilinogen => Hydroxymethylbilane. 4 Porphobilinogen + H2O <=> Hydroxymethylbilane + 4 Ammonia (R00084, EC 2.5.1.61). Catalysed by hydroxymethylbilane synthase: hemC (MB901379_00722).
(5) Hydroxymethylbilane => Uroporphyrinogen III. Hydroxymethylbilane <=> Uroporphyrinogen III + H2O (R03165, EC 4.2.1.75). Catalysed by uroporphyrinogen-III synthase: MB901379_00430; uroporphyrinogen III methyltransferase / synthase: cysG_1 (MB901379_00723).
(6) Uroporphyrinogen III => Coproporphyrinogen III. Uroporphyrinogen III <=> Coproporphyrinogen III + 4 CO2 (R03197, EC 4.1.1.37). Catalysed by uroporphyrinogen decarboxylase: hemE (MB901379_01859).
(7) Coproporphyrinogen III => Coproporphyrin III. Coproporphyrinogen III + 3 Oxygen <=> Coproporphyrin III + 3 Hydrogen peroxide (R04178, EC 1.3.3.15). Catalysed by protoporphyrinogen/coproporphyrinogen III oxidase: hemY (MB901379_01860).
(8) Coproporphyrin III => Fe-coproporphyrin III. Fe-coproporphyrin III + 2 H+ <=> Coproporphyrin III + Fe2+ (R11329, EC 4.99.1.9). Catalysed by protoporphyrin/coproporphyrin ferrochelatase: hemH (MB901379_02119).
(9) Fe-coproporphyrin III => Heme. Fe-coproporphyrin III + 2 Hydrogen peroxide <=> Heme + 2 CO2 + 4 H2O (R11522, EC 1.3.98.5). Catalysed by hydrogen peroxide-dependent heme synthase: MB901379_01861.

[Siroheme biosynthesis, glutamyl-tRNA => siroheme (module M00846, complete in this genome)]
(1) L-Glutamyl-tRNA(Glu) => (S)-4-Amino-5-oxopentanoate. Reaction R04109 (hemA), as in step 1 of module M00926.
(2) (S)-4-Amino-5-oxopentanoate => 5-Aminolevulinate. Reaction R02272 (hemL), as in step 2 of module M00926.
(3) 5-Aminolevulinate => Porphobilinogen. Reaction R00036 (hemB), as in step 3 of module M00926.
(4) Porphobilinogen => Hydroxymethylbilane. Reaction R00084 (hemC), as in step 4 of module M00926.
(5) Hydroxymethylbilane => Uroporphyrinogen III. Reaction R03165 (MB901379_00430, cysG_1), as in step 5 of module M00926.
(6) Uroporphyrinogen III => Precorrin 2. 2 S-Adenosyl-L-methionine + Uroporphyrinogen III <=> 2 S-Adenosyl-L-homocysteine + Precorrin 2 (R03194, EC 2.1.1.107). Catalysed by uroporphyrin-III C-methyltransferase / precorrin-2 dehydrogenase / sirohydrochlorin ferrochelatase: cysG_2 (MB901379_01709); uroporphyrinogen III methyltransferase / synthase: cysG_1.
(7) Precorrin 2 => Sirohydrochlorin. Precorrin 2 + NAD+ <=> Sirohydrochlorin + NADH + H+ (R03947, EC 1.3.1.76). Catalysed by uroporphyrin-III C-methyltransferase / precorrin-2 dehydrogenase / sirohydrochlorin ferrochelatase: cysG_2.
(8) Sirohydrochlorin => Siroheme. Siroheme + 2 H+ <=> Fe2+ + Sirohydrochlorin (R02864, EC 4.99.1.4). Catalysed by uroporphyrin-III C-methyltransferase / precorrin-2 dehydrogenase / sirohydrochlorin ferrochelatase: cysG_2.

[Cobalamin biosynthesis, aerobic, uroporphyrinogen III => precorrin 2 => cobyrinate a,c-diamide (module M00925, partly present)]
(1) Uroporphyrinogen III => Precorrin 2. Reaction R03194 (cysG_2, cysG_1), as in step 6 of module M00846.
(2) Precorrin 2 => Precorrin 3A. S-Adenosyl-L-methionine + Precorrin 2 <=> S-Adenosyl-L-homocysteine + Precorrin 3A + H+ (R03948, EC 2.1.1.130). Catalysed by precorrin-2 C20-methyltransferase / precorrin-3B C17-methyltransferase: cobI (MB901379_02825).
(3) Precorrin 3A => Precorrin 3B. Precorrin 3A + Oxygen + NADH + H+ <=> Precorrin 3B + NAD+ + H2O (R05217, EC 1.14.13.83). Catalysed by precorrin-3B synthase: MB901379_02823.
(4) Precorrin 3B => Precorrin 4. S-Adenosyl-L-methionine + Precorrin 3B <=> S-Adenosyl-L-homocysteine + Precorrin 4 (R05180, EC 2.1.1.131). Catalysed by precorrin-2 C20-methyltransferase / precorrin-3B C17-methyltransferase: cobI.
(5) Precorrin 4 => Precorrin 5. S-Adenosyl-L-methionine + Precorrin 4 <=> S-Adenosyl-L-homocysteine + Precorrin 5 (R05181, EC 2.1.1.133). Catalysed by precorrin-4/cobalt-precorrin-4 C11-methyltransferase: cobM (MB901379_02832).
(6) Precorrin 5 => Precorrin 6X. Precorrin 6X + Acetate + S-Adenosyl-L-homocysteine <=> Precorrin 5 + S-Adenosyl-L-methionine + H2O (R05219, EC 2.1.1.152). Catalysed by precorrin-6A synthase: MB901379_03997.
(7) Precorrin 6X => Precorrin 6Y. Precorrin 6Y + NADP+ <=> Precorrin 6X + NADPH + H+ (R05150, EC 1.3.1.54). Catalysed by precorrin-6A/cobalt-precorrin-6A reductase: cobK (MB901379_02831).
(8) Precorrin 6Y => Precorrin 8X. 2 S-Adenosyl-L-methionine + Precorrin 6Y <=> 2 S-Adenosyl-L-homocysteine + Precorrin 8X + CO2 (R05149, EC 2.1.1.132). Catalysed by precorrin-6B C5,15-methyltransferase / cobalt-precorrin-6B C5,C15-methyltransferase: cobL (MB901379_02833).
(9) Precorrin 8X <=> Hydrogenobyrinate (R05177, EC 5.4.99.61). Catalysed by precorrin-8X/cobalt-precorrin-8 methylmutase: cobH (MB901379_02824).
(10) Hydrogenobyrinate => Hydrogenobyrinate a,c diamide. Hydrogenobyrinate + 2 L-Glutamine + 2 ATP + 2 H2O <=> Hydrogenobyrinate a,c diamide + 2 Orthophosphate + 2 L-Glutamate + 2 ADP (R05224, EC 6.3.5.9). Catalysed by cobyrinic acid a,c-diamide synthase: cobB_1 (MB901379_01708).
(11) Hydrogenobyrinate a,c diamide => Cob(II)yrinate a,c diamide. Hydrogenobyrinate a,c diamide + Cobalt ion + ATP + H2O <=> Cob(II)yrinate a,c diamide + Orthophosphate + ADP + H+ (R05227, EC 6.6.1.2). Catalysed by cobaltochelatase CobN: cobN (MB901379_02820).

[Heme biosynthesis, plants and bacteria, glutamate => heme (module M00121, partly present)]
(1) L-Glutamate => L-Glutamyl-tRNA(Glu). tRNA(Glu) + L-Glutamate + ATP <=> L-Glutamyl-tRNA(Glu) + Diphosphate + AMP (R05578, EC 6.1.1.17). Catalysed by glutamyl-tRNA synthetase: gltX (MB901379_01529).
(2) L-Glutamyl-tRNA(Glu) => (S)-4-Amino-5-oxopentanoate. Reaction R04109 (hemA), as in step 1 of module M00926.
(3) (S)-4-Amino-5-oxopentanoate => 5-Aminolevulinate. Reaction R02272 (hemL), as in step 2 of module M00926.
(4) 5-Aminolevulinate => Porphobilinogen. Reaction R00036 (hemB), as in step 3 of module M00926.
(5) Porphobilinogen => Hydroxymethylbilane. Reaction R00084 (hemC), as in step 4 of module M00926.
(6) Hydroxymethylbilane => Uroporphyrinogen III. Reaction R03165 (MB901379_00430, cysG_1), as in step 5 of module M00926.
(7) Uroporphyrinogen III => Coproporphyrinogen III. Reaction R03197 (hemE), as in step 6 of module M00926.
(8) Coproporphyrinogen III => Protoporphyrinogen IX. Reaction R03220 or R06895. No gene is listed for this step.
(9) Protoporphyrinogen IX => Protoporphyrin. Protoporphyrinogen IX + 3 Oxygen <=> Protoporphyrin + 3 Hydrogen peroxide (R03222, EC 1.3.3.4). Catalysed by protoporphyrinogen/coproporphyrinogen III oxidase: hemY.
(10) Protoporphyrin => Heme. Protoporphyrin + Fe2+ <=> Heme + 2 H+ (R00310, EC 4.98.1.1). Catalysed by protoporphyrin/coproporphyrin ferrochelatase: hemH.

[Further reactions]
  Cobalt-sirohydrochlorin => Cobalt-factor III. Cobalt-sirohydrochlorin + S-Adenosyl-L-methionine <=> Cobalt-factor III + S-Adenosyl-L-homocysteine (R05808, EC 2.1.1.151). Catalysed by precorrin-2 C20-methyltransferase / precorrin-3B C17-methyltransferase: cobI.
  Cobalt-precorrin 4 => Cobalt-precorrin 5A. Cobalt-precorrin 4 + S-Adenosyl-L-methionine <=> Cobalt-precorrin 5A + S-Adenosyl-L-homocysteine (R05810, EC 2.1.1.271). Catalysed by precorrin-4/cobalt-precorrin-4 C11-methyltransferase: cobM.
  Cobalt-precorrin 6 => Cobalt-dihydro-precorrin 6. Cobalt-precorrin 6 + NADH + H+ <=> Cobalt-dihydro-precorrin 6 + NAD+ (R05812, EC 1.3.1.106). Catalysed by precorrin-6A/cobalt-precorrin-6A reductase: cobK.
  Cobalt-dihydro-precorrin 6 => Cobalt-precorrin 7. Cobalt-dihydro-precorrin 6 + S-Adenosyl-L-methionine <=> Cobalt-precorrin 7 + S-Adenosyl-L-homocysteine + CO2 (R07774, EC 2.1.1.196). Catalysed by precorrin-6B C5,15-methyltransferase / cobalt-precorrin-6B C5,C15-methyltransferase: cobL.
  Cobalt-precorrin 7 => Cobalt-precorrin 8. Cobalt-precorrin 7 + S-Adenosyl-L-methionine <=> Cobalt-precorrin 8 + S-Adenosyl-L-homocysteine (R07775, EC 2.1.1.289). Catalysed by precorrin-6B C5,15-methyltransferase / cobalt-precorrin-6B C5,C15-methyltransferase: cobL.
  Cobalt-precorrin 8 <=> Cobyrinate (R05814, EC 5.4.99.60). Catalysed by precorrin-8X/cobalt-precorrin-8 methylmutase: cobH.
  Cobyrinate => Cob(II)yrinate a,c diamide. Cobyrinate + 2 L-Glutamine + 2 ATP + 2 H2O <=> Cob(II)yrinate a,c diamide + 2 L-Glutamate + 2 ADP + 2 Orthophosphate (R05815, EC 6.3.5.11). Catalysed by cobyrinic acid a,c-diamide synthase: cobB_1.
  Cob(I)yrinate a,c diamide => Adenosyl cobyrinate a,c diamide. Cob(I)yrinate a,c diamide + ATP <=> Adenosyl cobyrinate a,c diamide + Triphosphate (R05220, EC 2.5.1.17). Catalysed by cob(I)alamin adenosyltransferase: MB901379_03551; cob(I)alamin adenosyltransferase: btuR.
  Uroporphyrinogen I => Coproporphyrinogen I. Uroporphyrinogen I <=> Coproporphyrinogen I + 4 CO2 (R04972, EC 4.1.1.37). Catalysed by uroporphyrinogen decarboxylase: hemE.
  Protoporphyrin => Magnesium protoporphyrin. ATP + Protoporphyrin + Magnesium cation + H2O <=> ADP + Orthophosphate + Magnesium protoporphyrin + 2 H+ (R03877, EC 6.6.1.1). Catalysed by magnesium chelatase subunit D: bchI_1 (MB901379_01706); magnesium chelatase subunit I: bchI_2 (MB901379_03977).
  Fe2+ => Fe3+. Oxygen + 4 Fe2+ + 4 H+ <=> 4 Fe3+ + 2 H2O (R00078, EC 1.16.3.1). Catalysed by bacterioferritin: bfr (MB901379_02556); bacterioferritin B: bfrB (MB901379_04835); multicopper oxidase: copA_4 (MB901379_04180).
  Biliverdin => Bilirubin. Bilirubin + Oxidised coenzyme F420-(gamma-Glu)n <=> Biliverdin + Reduced coenzyme F420-(gamma-Glu)n (R12481, EC 1.3.98.-). Catalysed by F420H(2)-dependent biliverdin reductase: MB901379_02835.
  Heme => Heme O. Heme + H2O + trans,trans-Farnesyl diphosphate <=> Heme O + Diphosphate (R07411, EC 2.5.1.141). Catalysed by heme o synthase: ctaB (MB901379_02083).
  Heme O => Heme A. Heme O + H2O + 2 Acceptor <=> Heme A + 2 Reduced acceptor (R07412, EC 1.17.99.9). Catalysed by heme a synthase: ctaA (MB901379_02090).
  Cob(I)alamin => Cobamide coenzyme. ATP + Cob(I)alamin <=> Triphosphate + Cobamide coenzyme (R01492, EC 2.5.1.17). Catalysed by cob(I)alamin adenosyltransferase: MB901379_03551; cob(I)alamin adenosyltransferase: btuR.
  Cobinamide => Adenosyl cobinamide. ATP + Cobinamide <=> Triphosphate + Adenosyl cobinamide (R07268, EC 2.5.1.17). Catalysed by cob(I)alamin adenosyltransferase: MB901379_03551; cob(I)alamin adenosyltransferase: btuR.

[Modules complete in this genome]
  Cobalamin biosynthesis, cobyrinate a,c-diamide => cobalamin (M00122)
  Siroheme biosynthesis, glutamyl-tRNA => siroheme (M00846)
  Heme biosynthesis, bacteria, glutamyl-tRNA => coproporphyrin III => heme (M00926)
